Ergothioneine biosynthesis in Planomonospora parontospora subsp. sphaerica

Class: Amino-acid biosynthesis. Proteins placed by automatic annotation (unreviewed entries).

Member: glutamate--cysteine ligase (EC 6.3.2.2). Genes: egtA (PS9374_05562, A0A171DLU9)
  L-cysteine + L-glutamate + ATP = gamma-L-glutamyl-L-cysteine + ADP + phosphate + H(+) [RHEA:13285]
Member: L-histidine N(alpha)-methyltransferase (EC 2.1.1.44). Genes: egtD (PS9374_05559, A0A171DLU6)
  L-histidine + 3 S-adenosyl-L-methionine = hercynine + 3 S-adenosyl-L-homocysteine + 3 H(+) [RHEA:38471]
Member: gamma-glutamyl hercynylcysteine S-oxide synthase (EC 1.14.99.50). Genes: egtB (PS9374_05561, A0A171DLU8)
  gamma-L-glutamyl-L-cysteine + hercynine + O2 = gamma-L-glutamyl-hercynylcysteine S-oxide + H2O [RHEA:42672]
Member: gamma-glutamyl hercynylcysteine S-oxide hydrolase (EC 3.5.1.118). Genes: egtC (PS9374_05560, A0A171DLU7)
  gamma-L-glutamyl-hercynylcysteine S-oxide + H2O = S-(hercyn-2-yl)-L-cysteine S-oxide + L-glutamate [RHEA:42684]
